Hydrolases: acting on peptide bonds (peptidases) (EC 3.4) in the metabolic network seed_Seed227377_1 of Coxiella burnetii (strain RSA 493 / Nine Mile phase I)

- RXN0-6974.c (rxn12635): glycyl-L-methionine + H2O <=> glycine + L-methionine [cytoplasm]. Genes: peg.1321 or peg.324 or peg.546. EC 3.4.13.18
- RXN0-6976.c (rxn12639): L-alanine + L-glutamine <=> L-alanyl-L-glutamine + H2O [cytoplasm]. Genes: peg.1321 or peg.324 or peg.546. EC 3.4.13.18
- RXN0-6977.c (rxn12641): L-alanine + glycine <=> L-alanylglycine + H2O [cytoplasm]. Genes: peg.1321 or peg.324 or peg.546. EC 3.4.11.1, 3.4.11.2, 3.4.13.18, 3.4.13.19
- RXN0-6978.c (rxn12642): L-alanine + L-histidine <=> L-alanyl-L-histidine + H2O [cytoplasm]. Genes: peg.1321 or peg.324 or peg.546. EC 3.4.13.18
- RXN0-6983.c (rxn12646): glycyl-L-glutamine + H2O <=> glycine + L-glutamine [cytoplasm]. Genes: peg.1321 or peg.324 or peg.546. EC 3.4.13.18
- Gly-Cys aminopeptidase (rxn12844): glycine + L-cysteine <=> Gly-Cys + H2O [cytoplasm]. Genes: peg.1321 or peg.324 or peg.546. EC 3.4.11.2
- Gly-Try aminopeptidase (rxn12847): L-tyrosine + glycine <=> Gly-Tyr + H2O [cytoplasm]. Genes: peg.1321 or peg.324 or peg.546. EC 3.4.11.2
- Gly-Phe aminopeptidase (rxn12846): glycine + L-phenylalanine <=> Gly-Phe + H2O [cytoplasm]. Genes: peg.1321 or peg.324 or peg.546. EC 3.4.11.2
- RXN0-6975.c (rxn12633): L-alanine + L-aspartate <=> L-alanyl-L-aspartate + H2O [cytoplasm]. Genes: peg.1321 or peg.324 or peg.546. EC 3.4.13.18
- RXN0-6979.c (rxn12643): L-alanine + L-leucine <=> L-alanyl-L-leucine + H2O [cytoplasm]. Genes: peg.1321 or peg.324 or peg.546. EC 3.4.13.18
- RXN0-6987.c (rxn12637): L-aspartate + glycine <=> glycyl-L-aspartate + H2O [cytoplasm]. Genes: peg.1321 or peg.324 or peg.546. EC 3.4.13.18
- Gly-Leu aminopeptidase (rxn12845): L-leucine + glycine <=> glycyl-L-leucine + H2O [cytoplasm]. Genes: peg.1321 or peg.324 or peg.546. EC 3.4.11.2
- L-cysteinylglycine dipeptidase (rxn00650): L-cysteinylglycine + H2O <=> glycine + L-cysteine [cytoplasm]. Genes: peg.1321 or peg.324 or peg.546. EC 3.4.11.1, 3.4.11.2, 3.4.11.23, 3.4.13.18
